Organism: Digitaria exilis

Inferred computationally, by protein orthology, from the curated rice pathway; names of forms and residue numbers follow that pathway's proteins.

Steps (the source gives no order):

Step 1: Expression of CINV1
Outputs: Homologues of CINV1
Takes place in: cytosol
Where:
  Homologues of CINV1 = any of Dexi1B01G0015480, Dexi1A01G0016550

Step 2: Expression of DGL1
Outputs: Homologues of DGL1
Takes place in: nucleoplasm
Where:
  Homologues of DGL1 = any of Dexi2A01G0007210, Dexi2B01G0006640

Step 3: Expression of EL5
Outputs: Homologues of EL5
Takes place in: plasma membrane
Where:
  Homologues of EL5 = any of Dexi1A01G0017390, Dexi1A01G0017410, Dexi1A01G0017400

Step 4: Expression of ERF2
Outputs: Homologues of ERF2
Takes place in: nucleoplasm
Where:
  Homologues of ERF2 = any of Dexi4A01G0006020, Dexi4B01G0004840

Step 5: Expression of GATB
Outputs: Homologues of GATB
Takes place in: mitochondrial matrix
Where:
  Homologues of GATB = any of Dexi8A01G0011710, Dexi4A01G0013690

Step 6: Expression of GLU3
Outputs: Homologues of GLU3
Takes place in: plasma membrane
Where:
  Homologues of GLU3 = any of Dexi7B01G0012040, DexiUA01G0021310, Dexi7A01G0011270, DexiUA01G0008220, Dexi7A01G0011250, Dexi7B01G0012060

Step 7: Expression of MOGS
Outputs: Homologues of MOGS
Takes place in: endoplasmic reticulum membrane
Where:
  Homologues of MOGS = any of Dexi5A01G0037020, Dexi5B01G0036960

Step 8: Expression of SHB
Outputs: Dexi3A01G0025290
Takes place in: nucleoplasm

Step 9: Expression of TOP1
Outputs: Homologues of TOP1
Takes place in: nucleoplasm
Where:
  Homologues of TOP1 = any of Dexi6B01G0003980, Dexi6A01G0004270

Step 10: Expression of ORC3
Outputs: Homologues of ORC3
Takes place in: nucleoplasm
Where:
  Homologues of ORC3 = any of Dexi2B01G0012930, Dexi9B01G0023400

Step 11: Proteosomal degradation of IAA13
Inputs: Homologues of OsIAA13
Takes place in: nucleoplasm
Where:
  Homologues of OsIAA13 = any of Dexi9B01G0008870, Dexi9A01G0009240

Step 12: Expression of LBD1-8
Outputs: Homologues of LBD1-8
Takes place in: nucleoplasm
Where:
  Homologues of LBD1-8 = any of Dexi5B01G0031260, Dexi5A01G0030990

Genes (28): Dexi1A01G0016550, Dexi1A01G0017390, Dexi1A01G0017400, Dexi1A01G0017410, Dexi1B01G0015480, Dexi2A01G0007210, Dexi2B01G0006640, Dexi2B01G0012930, Dexi3A01G0025290, Dexi4A01G0006020, Dexi4A01G0013690, Dexi4B01G0004840, Dexi5A01G0030990, Dexi5A01G0037020, Dexi5B01G0031260, Dexi5B01G0036960, Dexi6A01G0004270, Dexi6B01G0003980, Dexi7A01G0011250, Dexi7A01G0011270, Dexi7B01G0012040, Dexi7B01G0012060, Dexi8A01G0011710, Dexi9A01G0009240, Dexi9B01G0008870, Dexi9B01G0023400, DexiUA01G0008220, DexiUA01G0021310

Pathway: Primary root development
Plant Reactome R-DEX-9030654; GO: primary root development (GO:0080022)

Part of: Root structure development